Amino acid metabolism > degradation > lysine > piperideine-6-carboxylate dehydrogenase
Populus trichocarpa, MapMan bin assignment (PLAZA 5.0)

Identifier: 4.2.4.2
Parent bin: Amino acid metabolism > degradation > lysine

Genes assigned to this bin (2):
- LOC7475079 (aldehyde dehydrogenase family 7 member B4)
- LOC7477690 (aldehyde dehydrogenase family 7 member B4)
